type I lipoteichoic acid biosynthesis (S. aureus) in Chordaria linearis
Subsystem of phaeogem Chordaria linearis, a genome-scale metabolic model of Chordaria linearis. It holds 5 reactions and 26 genes.

reaction | equation | compartment | EC | gene rule | PMID
DIACYLGLYKIN-RXN: 1,2-diacylglycerol kinase (ambiguous) | ATP + a 1,2-diacyl-sn-glycerol => H+ + a phosphatidate + ADP | cytosol | - | (C_linearis_contig76_15158_1) or (C_linearis_contig56_12571_1) or (C_linearis_contig8_15605_1) or (C_linearis_contig26_6653_1) or (C_linearis_contig37_9361_1) or (C_linearis_contig143_3006_1) or (C_linearis_contig34_8838_1) or (C_linearis_contig15_3160_1) or (C_linearis_contig27_6944_1) or (C_linearis_contig17_3849_1) | -
CDPDIGLYSYN-RXN: CDP diglyceride pyrophosphorylase | CTP + a phosphatidate + H+ => a CDP-diacylglycerol + diphosphate | cytosol | - | (C_linearis_contig8_15514_1) or (C_linearis_contig6_12957_1) or (C_linearis_contig76_15228_1) or (C_linearis_contig91_16841_1) or (C_linearis_contig91_16841_1 and C_linearis_contig8_15514_1) or (C_linearis_contig32_8468_1) | -
PHOSPHAGLYPSYN-RXN: 3-phosphatidyl-1'-glycerol-3'-phosphate synthase | a CDP-diacylglycerol + sn-glycerol 3-phosphate => CMP + a phosphatidylglycerophosphate + H+ | cytosol | - | C_linearis_contig62_13524_1 | -
PGPPHOSPHA-RXN: PGP phosphatase | a phosphatidylglycerophosphate + H2O => a phosphatidylglycerol + phosphate | cytosol | - | (C_linearis_contig8_15621_1) or (C_linearis_contig31_8334_1) or (C_linearis_contig77_15254_1) | -
GLUC1PURIDYLTRANS-RXN: UTP:glucose-1-phosphate uridylyltransferase | UTP + α-D-glucopyranose 1-phosphate + H+ <=> UDP-α-D-glucose + diphosphate | cytosol | - | (C_linearis_contig55_12481_1) or (C_linearis_contig16_3631_1) or (C_linearis_contig11_1223_1) or (C_linearis_contig60_13318_1) or (C_linearis_contig15_3418_1) or (C_linearis_contig82_16032_1) or (C_linearis_contig27_6886_1) | -